KEGG_ENOLASE-PHOSPHATASE_E1
Populus trichocarpa, PlantGSEA

enolase-phosphatase E1

Genes (1):
Potri.001G399000
